Organism: Glycine max
Source: MapMan bin assignment (PLAZA 5.0)

MuvB/DREAM regulatory complexes (23):
LOC100798342, LOC100781646, LOC100781272, LOC100811459, LOC100786353, LOC100812944, LOC100800599, LOC100811517, LOC100802245, LOC100811650, LOC100797603, LOC100777327, LOC100789533, LOC100818116, LOC100797301, LOC100819817, LOC100809283, LOC100812368, LOC100777407, LOC100811762, LOC100816217, LOC100803861, LOC100777698

Key regulator (3):
- LOC100779266 (retinoblastoma-related protein 1)
- LOC100777429 (retinoblastoma-related protein 1)
- LOC100777805 (retinoblastoma-related protein 1)

Transcription factor (4):
- LOC100795252 (E2F transcription factor-like E2FE)
- LOC100818090 (E2F transcription factor-like E2FE)
- LOC100776170 (E2F transcription factor-like E2FE)
- LOC100806151 (E2F transcription factor-like E2FE)

Regulatory kinase (2):
LOC100784055, LOC547742

Regulatory factor (4):
LOC100792669, LOC100811082, LOC100815170, LOC100819793

Regulatory helicase (1):
- LOC100792904 (regulator of telomere elongation helicase 1 homolog)

MapMan bin: Cell cycle organisation > cell cycle control > regulation
Identifier: 13.1.2
Parent bin: Cell cycle organisation > cell cycle control
Child terms with annotated genes: Cell cycle organisation > cell cycle control > regulation > MuvB/DREAM regulatory complexes (23); Cell cycle organisation > cell cycle control > regulation > key regulator (RBR) (3); Cell cycle organisation > cell cycle control > regulation > transcription factor (DEL) (4); Cell cycle organisation > cell cycle control > regulation > regulatory kinase (WEE1) (2); Cell cycle organisation > cell cycle control > regulation > regulatory factor (FBL17) (4); Cell cycle organisation > cell cycle control > regulation > regulatory helicase (RTEL) (1)
